Organism: Helicobacter cetorum MIT 00-7128. Proteins placed by automatic annotation (unreviewed entries).

Sub-pathway: L-valine from pyruvate
Step 2 of 4: ketol-acid reductoisomerase (NADP(+)) (EC 1.1.1.86); ketol-acid reductoisomerase [NAD(P)(+)] (EC 1.1.1.383). Genes: ilvC (HCW_04535, I0EMK5)
  (2R)-2,3-dihydroxy-3-methylbutanoate + NADP(+) = (2S)-2-acetolactate + NADPH + H(+) [RHEA:22068]
  (2R,3R)-2,3-dihydroxy-3-methylpentanoate + NADP(+) = (S)-2-ethyl-2-hydroxy-3-oxobutanoate + NADPH + H(+) [RHEA:13493]
Step 4 of 4: branched-chain-amino-acid transaminase (EC 2.6.1.42). Genes: HCW_01275 (I0EKS5)
  L-valine + 2-oxoglutarate = 3-methyl-2-oxobutanoate + L-glutamate [RHEA:24813]
  L-isoleucine + 2-oxoglutarate = (S)-3-methyl-2-oxopentanoate + L-glutamate [RHEA:24801]
  L-leucine + 2-oxoglutarate = 4-methyl-2-oxopentanoate + L-glutamate [RHEA:18321]

Pathway: L-valine biosynthesis (amino-acid biosynthesis) in Helicobacter cetorum MIT 00-7128.
